Butanoate metabolism in Lactobacillus nasuensis JCM 17158
Subsystem of EMBL GEMs Lactobacillus nasuensis JCM 17158, a genome-scale metabolic model of Lactobacillus nasuensis JCM 17158. It holds 4 reactions and 2 genes.
The model file names no subsystems; reactions are grouped by the subsystem or pathway that their identifiers have in BiGG, VMH, KEGG or MetaCyc, so a group may be only a fragment of its pathway.

reaction | equation | compartment | EC | gene rule | PMID
Acetoin dehydrogenase | NAD+ + R Acetoin -> H+ + NADH + Diacetyl | cytosol | 1.1.1.303 | WP_056950264.1 | -
Butyrate kinase | ATP + Butyrate (n-C4:0) -> ADP + Butanoyl phosphate | cytosol | 2.7.2.7 | - | -
Phosphate butyryltransferase | Butanoyl-CoA + Phosphate <-> CoA + Butanoyl phosphate | cytosol | 2.3.1.19 | WP_056951017.1 | -
HCO3 equilibration reaction | CO2 + H2O <-> H+ + Bicarbonate | cytosol | 4.2.1.1 | none (spontaneous) | -

Genes: WP_056950264.1, WP_056951017.1